Organism: Ananas comosus

Inferred computationally, by protein orthology, from the curated rice pathway; names of forms and residue numbers follow that pathway's proteins.

Steps (the source gives no order):

(1) Lipoxygenase
Inputs: LINA + O2
Outputs: 13-HPOD
Location: cytosol
Where:
  LINA = linoleic acid
  13-HPOD = 13(S)-HPODE

(2) O2+linolenate->13-HPOT
Inputs: ALA + O2
Outputs: 13-HPOT
Location: cytosol
Enzyme or catalyst: Linoleate 13S-lipoxygenase., linoleate 13S-lipoxygenase activity (EC 1.13.11.12)
Where:
  ALA = alpha-linolenic acid
  13-HPOT = (9Z,11E,13S,15Z)-13-hydroperoxyoctadeca-9,11,15-trienoic acid
  Linoleate 13S-lipoxygenase. = any of Aco003977.1.path1, LOC109726095, Homologues of lipoxygenase (LOC_OS02G10120.1)
  Homologues of lipoxygenase (LOC_OS02G10120.1) = any of Aco015672.1.path1, LOC109724930
Follows, from another pathway: a phosphatidylcholine+H2O->a 1-acyl-2-lyso-glycerophosphocholine+linolenate

Members (4): Aco003977.1.path1, Aco015672.1.path1, LOC109724930, LOC109726095

Name of the pathway: 13-LOX and 13-HPL pathway
Plant Reactome R-ACO-1119618; GO: lipoxygenase pathway (GO:0019372)

Parent pathway: Secondary metabolism